Peptidoglycan degradation in Atlantibacter hermannii NBRC 105704

Class: Cell wall degradation. Proteins placed by automatic annotation (unreviewed entries).

Member. Genes: mpaA (EH105704_12_00520, H5V5A8)
  L-alanyl-gamma-D-glutamyl-meso-2,6-diaminopimelate + H2O = L-alanyl-D-glutamate + meso-2,6-diaminopimelate [RHEA:28398]
